Organism: Setaria italica
Source: MapMan bin assignment (PLAZA 5.0)

Genes assigned to this bin (2):
- Seita.6G017600
- Seita.7G228800

MapMan bin: Protein modification > glycosylation > N-linked glycosylation > complex N-glycan maturation > class-I alpha-mannosidase I
Identifier: 18.1.1.6.3
Parent bin: Protein modification > glycosylation > N-linked glycosylation > complex N-glycan maturation
